A KEGG organism pathway
Organism: Massilia oculi (Prokaryotes > Bacteria > Betaproteobacteria > Massilia)
Derived from the reference map by orthology, which does not show that the pathway is active here.

[Reaction sequence 1]
(1) D-Glucose 1-phosphate => dTDP-glucose. dTTP + D-Glucose 1-phosphate <=> Diphosphate + dTDP-glucose (R02328, EC 2.7.7.24). Catalysed by glucose-1-phosphate thymidylyltransferase: rfbA (DIR46_19215).
(2) dTDP-glucose => dTDP-4-oxo-6-deoxy-D-glucose. dTDP-glucose <=> dTDP-4-oxo-6-deoxy-D-glucose + H2O (R06513, EC 4.2.1.46). Catalysed by dTDP-glucose 4,6-dehydratase: rfbB (DIR46_19205).
(3) dTDP-4-oxo-6-deoxy-D-glucose <=> dTDP-4-dehydro-beta-L-rhamnose (R06514, EC 5.1.3.13). Catalysed by dTDP-4-dehydrorhamnose 3,5-epimerase: rfbC (DIR46_19220).
(4) dTDP-4-dehydro-beta-L-rhamnose => dTDP-L-rhamnose. dTDP-L-rhamnose + NADP+ <=> dTDP-4-dehydro-beta-L-rhamnose + NADPH + H+ (R02777, EC 1.1.1.133). Catalysed by dTDP-4-dehydrorhamnose reductase: DIR46_06495, DIR46_17870, DIR46_19210.

[Further reactions]
- D-Glucose 1-phosphate <=> D-Glucose 6-phosphate (R08639, EC 5.4.2.2). Catalysed by phosphoglucomutase: DIR46_18435; phosphomannomutase / phosphoglucomutase: DIR46_17290.
- 1D-myo-Inositol 3-phosphate => myo-Inositol. 1D-myo-Inositol 3-phosphate + H2O <=> myo-Inositol + Orthophosphate (R01187, EC 3.1.3.25). Catalysed by myo-inositol-1(or 4)-monophosphatase: DIR46_04540.
- D-Glucose => D-Glucose 6-phosphate. ATP + D-Glucose <=> ADP + D-Glucose 6-phosphate (R00299, EC 2.7.1.2). Catalysed by glucokinase: DIR46_08085, DIR46_12890, DIR46_14745, DIR46_18455, DIR46_18485.

The pathway described above: Streptomycin biosynthesis - Massilia oculi
KEGG pathway mtim00521
Class: Metabolism > Biosynthesis of other secondary metabolites

[Modules complete in this genome]
- dTDP-L-Rha biosynthesis, Glc-1P => dTDP-L-Rha (M00793)
